Ribosome 30S subunit in Trueperella pyogenes TP6375

Genome GCF_000612055.1 (Actinomycetota); 20 of 21 orthologous groups present.

- RpsA, Ribosomal protein S1 (COG0539): CQ11_RS00345 (WP_024964074.1, 488 aa)
- RpsB, Ribosomal protein S2 (COG0052): CQ11_RS01985 (WP_024963440.1, 278 aa)
- RpsC, Ribosomal protein S3 (COG0092): CQ11_RS04660 (WP_024963325.1, 274 aa)
- RpsD, Ribosomal protein S4 or related protein (COG0522): CQ11_RS00710 (WP_024964142.1, 206 aa)
- RpsE, Ribosomal protein S5 (COG0098): CQ11_RS04605 (WP_024963314.1, 230 aa)
- RpsF, Ribosomal protein S6 (COG0360): CQ11_RS07360 (WP_024963522.1, 102 aa)
- RpsG, Ribosomal protein S7 (COG0049): CQ11_RS04720 (WP_024963337.1, 156 aa)
- RpsH, Ribosomal protein S8 (COG0096): CQ11_RS04620 (WP_024963317.1, 132 aa)
- RpsI, Ribosomal protein S9 (COG0103): CQ11_RS04475 (WP_024963372.1, 161 aa)
- RpsJ, Ribosomal protein S10 (COG0051): CQ11_RS04695 (WP_024963332.1, 102 aa)
- RpsK, Ribosomal protein S11 (COG0100): CQ11_RS04560 (WP_024964447.1, 130 aa)
- RpsL, Ribosomal protein S12 (COG0048): CQ11_RS04725 (WP_025296260.1, 124 aa)
- RpsM, Ribosomal protein S13 (COG0099): CQ11_RS04565 (WP_024964446.1, 122 aa)
- RpsN, Ribosomal protein S14 (COG0199): CQ11_RS04625 (WP_024963318.1, 61 aa), CQ11_RS06030 (WP_025296450.1, 101 aa)
- RpsO, Ribosomal protein S15P/S13E (COG0184): CQ11_RS01805 (WP_024964825.1, 89 aa)
- RpsP, Ribosomal protein S16 (COG0228): CQ11_RS02060 (WP_025295880.1, 150 aa)
- RpsQ, Ribosomal protein S17 (COG0186): CQ11_RS04645 (WP_024963322.1, 93 aa)
- RpsR, Ribosomal protein S18 (COG0238): CQ11_RS07350 (WP_038101734.1, 79 aa)
- RpsS, Ribosomal protein S19 (COG0185): CQ11_RS04670 (WP_024963327.1, 93 aa)
- RpsT, Ribosomal protein S20 (COG0268): CQ11_RS02770 (WP_024963550.1, 88 aa)
Not found in this genome: RpsU (COG0828)
